Type V secretion system in Blastomonas RAC04

Genome GCF_001713435.1 (Alphaproteobacteria); 3 of 4 orthologous groups present.

- FhaC, Two-partner (type Vb) secretion system  protein, HlyB/FhaC/ShlB/HecB family (COG2831): BSY18_RS12210 (WP_150126271.1, 582 aa), BSY18_RS17390 (WP_069051324.1, 587 aa), BSY18_RS21075 (WP_150126315.1, 219 aa), BSY18_RS21080 (WP_171900263.1, 337 aa)
- TamB, Autotransporter translocation and assembly protein TamB (COG2911): BSY18_RS07255 (WP_069050146.1, 1414 aa), BSY18_RS10155 (WP_069050530.1, 1399 aa)
- Hia, Type Vc autotransporter adhesin, Ata/Hia family (COG5295): BSY18_RS11825 (WP_083231440.1, 1513 aa)
Not found in this genome: EstA (COG5571)
